A KEGG organism pathway
Organism: Mustela lutreola (European mink) (Eukaryotes > Animals > Mammals > Carnivora)
Genes are placed on KEGG's reference pathway by orthology. The organism may not use every step.

Reaction sequence 1
1. (6Z,9Z,12Z,15Z,18Z,21Z)-Tetracosahexaenoyl-CoA => (2E,6Z,9Z,12Z,15Z,18Z,21Z)-Tetracosaheptaenoyl-CoA. (6Z,9Z,12Z,15Z,18Z,21Z)-Tetracosahexaenoyl-CoA + Oxygen <=> (2E,6Z,9Z,12Z,15Z,18Z,21Z)-Tetracosaheptaenoyl-CoA + Hydrogen peroxide (R07934, EC 1.3.3.6). Catalysed by acyl-CoA oxidase: ACOX3 (131826688), ACOX1 (131816977).
2. (2E,6Z,9Z,12Z,15Z,18Z,21Z)-Tetracosaheptaenoyl-CoA => (3R,6Z,9Z,12Z,15Z,18Z,21Z)-3-Hydroxytetracosahexaenoyl-CoA. (3R,6Z,9Z,12Z,15Z,18Z,21Z)-3-Hydroxytetracosahexaenoyl-CoA <=> (2E,6Z,9Z,12Z,15Z,18Z,21Z)-Tetracosaheptaenoyl-CoA + H2O (R07935, EC 4.2.1.119). Catalysed by (3R)-3-hydroxyacyl-CoA dehydrogenase / 3a,7a,12a-trihydroxy-5b-cholest-24-enoyl-CoA hydratase / enoyl-CoA hydratase 2: HSD17B4 (131832584).
3. (3R,6Z,9Z,12Z,15Z,18Z,21Z)-3-Hydroxytetracosahexaenoyl-CoA => (6Z,9Z,12Z,15Z,18Z,21Z)-3-Oxotetracosahexaenoyl-CoA. (3R,6Z,9Z,12Z,15Z,18Z,21Z)-3-Hydroxytetracosahexaenoyl-CoA + NAD+ <=> (6Z,9Z,12Z,15Z,18Z,21Z)-3-Oxotetracosahexaenoyl-CoA + NADH + H+ (R07936, EC 1.1.1.-). Catalysed by (3R)-3-hydroxyacyl-CoA dehydrogenase / 3a,7a,12a-trihydroxy-5b-cholest-24-enoyl-CoA hydratase / enoyl-CoA hydratase 2: HSD17B4.
4. (6Z,9Z,12Z,15Z,18Z,21Z)-3-Oxotetracosahexaenoyl-CoA => (4Z,7Z,10Z,13Z,16Z,19Z)-Docosahexaenoyl-CoA. (4Z,7Z,10Z,13Z,16Z,19Z)-Docosahexaenoyl-CoA + Acetyl-CoA <=> CoA + (6Z,9Z,12Z,15Z,18Z,21Z)-3-Oxotetracosahexaenoyl-CoA (R07937, EC 2.3.1.16, 2.3.1.176). Catalysed by acetyl-CoA acyltransferase 1: ACAA1 (131824369); sterol carrier protein 2: SCP2 (131809208).
5. New starting compound: (6Z,9Z,12Z,15Z,18Z)-Tetracosapentaenoyl-CoA => (2E,6Z,9Z,12Z,15Z,18Z)-Tetracosahexaenoyl-CoA. (6Z,9Z,12Z,15Z,18Z)-Tetracosapentaenoyl-CoA + Oxygen <=> (2E,6Z,9Z,12Z,15Z,18Z)-Tetracosahexaenoyl-CoA + Hydrogen peroxide (R07950, EC 1.3.3.6). Catalysed by acyl-CoA oxidase: ACOX3, ACOX1.
6. (2E,6Z,9Z,12Z,15Z,18Z)-Tetracosahexaenoyl-CoA => (3R,6Z,9Z,12Z,15Z,18Z)-3-Hydroxytetracosapentaenoyl-CoA. (3R,6Z,9Z,12Z,15Z,18Z)-3-Hydroxytetracosapentaenoyl-CoA <=> (2E,6Z,9Z,12Z,15Z,18Z)-Tetracosahexaenoyl-CoA + H2O (R07951, EC 4.2.1.119). Catalysed by (3R)-3-hydroxyacyl-CoA dehydrogenase / 3a,7a,12a-trihydroxy-5b-cholest-24-enoyl-CoA hydratase / enoyl-CoA hydratase 2: HSD17B4.
7. (3R,6Z,9Z,12Z,15Z,18Z)-3-Hydroxytetracosapentaenoyl-CoA => (6Z,9Z,12Z,15Z,18Z)-3-Oxotetracosapentaenoyl-CoA. (3R,6Z,9Z,12Z,15Z,18Z)-3-Hydroxytetracosapentaenoyl-CoA + NAD+ <=> (6Z,9Z,12Z,15Z,18Z)-3-Oxotetracosapentaenoyl-CoA + NADH + H+ (R07952, EC 1.1.1.-). Catalysed by (3R)-3-hydroxyacyl-CoA dehydrogenase / 3a,7a,12a-trihydroxy-5b-cholest-24-enoyl-CoA hydratase / enoyl-CoA hydratase 2: HSD17B4.
8. (6Z,9Z,12Z,15Z,18Z)-3-Oxotetracosapentaenoyl-CoA => (4Z,7Z,10Z,13Z,16Z)-Docosapentaenoyl-CoA. (4Z,7Z,10Z,13Z,16Z)-Docosapentaenoyl-CoA + Acetyl-CoA <=> CoA + (6Z,9Z,12Z,15Z,18Z)-3-Oxotetracosapentaenoyl-CoA (R07953, EC 2.3.1.16, 2.3.1.176). Catalysed by acetyl-CoA acyltransferase 1: ACAA1; sterol carrier protein 2: SCP2.

Further reactions
- (4Z,7Z,10Z,13Z,16Z,19Z)-Docosahexaenoyl-CoA => (4Z,7Z,10Z,13Z,16Z,19Z)-Docosahexaenoic acid. (4Z,7Z,10Z,13Z,16Z,19Z)-Docosahexaenoyl-CoA + H2O <=> CoA + (4Z,7Z,10Z,13Z,16Z,19Z)-Docosahexaenoic acid (R08180, EC 3.1.2.2). Catalysed by acyl-coenzyme A thioesterase 1/2/4: 131836896, 131836900, 131820775.
- Palmitoyl-CoA => Hexadecanoic acid. Palmitoyl-CoA + H2O <=> CoA + Hexadecanoic acid (R01274, EC 3.1.2.2). Catalysed by acyl-coenzyme A thioesterase 1/2/4: 131836896, 131836900, 131820775; acyl-coenzyme A thioesterase 7: 131826664, ACOT7 (131808899).
- Palmitoyl-CoA => 3-Oxostearoyl-CoA + CO2 + CoA. Malonyl-CoA + Palmitoyl-CoA <=> 3-Oxostearoyl-CoA + CoA + CO2 (R07758, EC 2.3.1.199). Catalysed by elongation of very long chain fatty acids protein 6: ELOVL6 (131829306).
- 3-Oxostearoyl-CoA + NADPH + H+ => NADP+ + 3-Hydroxyoctadecanoyl-CoA. 3-Oxostearoyl-CoA + NADPH + H+ <=> 3-Hydroxyoctadecanoyl-CoA + NADP+ (R07759, EC 1.1.1.330). Catalysed by 17beta-estradiol 17-dehydrogenase / very-long-chain 3-oxoacyl-CoA reductase: HSD17B12 (131811620).
- 3-Hydroxyoctadecanoyl-CoA => (2E)-Octadecenoyl-CoA. 3-Hydroxyoctadecanoyl-CoA <=> (2E)-Octadecenoyl-CoA + H2O (R07760, EC 4.2.1.134). Catalysed by very-long-chain (3R)-3-hydroxyacyl-CoA dehydratase: HACD3 (131835944), HACD1 (131838222), HACD4 (131813121), HACD2 (131824635).
- NADPH + H+ + (2E)-Octadecenoyl-CoA => Stearoyl-CoA. (2E)-Octadecenoyl-CoA + NADPH + H+ <=> Stearoyl-CoA + NADP+ (R07761, EC 1.3.1.93). Catalysed by very-long-chain enoyl-CoA reductase: TECR (131823650).
- Stearoyl-CoA => Oleoyl-CoA. Stearoyl-CoA + 2 Ferrocytochrome b5 + Oxygen + 2 H+ <=> Oleoyl-CoA + 2 Ferricytochrome b5 + 2 H2O (R02222, EC 1.14.19.1). Catalysed by stearoyl-CoA desaturase (Delta-9 desaturase): SCD (131828544), SCD5 (131817951).
- Oleoyl-CoA => (9Z)-Octadecenoic acid. Oleoyl-CoA + H2O <=> CoA + (9Z)-Octadecenoic acid (R08176, EC 3.1.2.2). Catalysed by acyl-coenzyme A thioesterase 1/2/4: 131836896, 131836900, 131820775; acyl-coenzyme A thioesterase 7: 131826664, ACOT7.
- Linoleoyl-CoA => gamma-Linolenoyl-CoA. Linoleoyl-CoA + 2 Ferrocytochrome b5 + Oxygen + 2 H+ <=> gamma-Linolenoyl-CoA + 2 Ferricytochrome b5 + 2 H2O (R03814, EC 1.14.19.3). Catalysed by acyl-CoA 6-desaturase (Delta-6 desaturase): FADS2 (131813734).
- gamma-Linolenoyl-CoA => (6Z,9Z,12Z)-Octadecatrienoic acid. gamma-Linolenoyl-CoA + H2O <=> CoA + (6Z,9Z,12Z)-Octadecatrienoic acid (R08181, EC 3.1.2.2). Catalysed by acyl-coenzyme A thioesterase 1/2/4: 131836896, 131836900, 131820775; acyl-coenzyme A thioesterase 7: 131826664, ACOT7.
- Linoleoyl-CoA => Linoleate. Linoleoyl-CoA + H2O <=> CoA + Linoleate (R08177, EC 3.1.2.2). Catalysed by acyl-coenzyme A thioesterase 1/2/4: 131836896, 131836900, 131820775; acyl-coenzyme A thioesterase 7: 131826664, ACOT7.
- (9Z,12Z,15Z)-Octadecatrienoyl-CoA => (6Z,9Z,12Z,15Z)-Octadecatetraenoyl-CoA. (9Z,12Z,15Z)-Octadecatrienoyl-CoA + 2 Ferrocytochrome b5 + Oxygen + 2 H+ <=> (6Z,9Z,12Z,15Z)-Octadecatetraenoyl-CoA + 2 Ferricytochrome b5 + 2 H2O (R07933, EC 1.14.19.3). Catalysed by acyl-CoA 6-desaturase (Delta-6 desaturase): FADS2.
- (9Z,12Z,15Z)-Octadecatrienoyl-CoA => (9Z,12Z,15Z)-Octadecatrienoic acid. (9Z,12Z,15Z)-Octadecatrienoyl-CoA + H2O <=> CoA + (9Z,12Z,15Z)-Octadecatrienoic acid (R08178, EC 3.1.2.2). Catalysed by acyl-coenzyme A thioesterase 1/2/4: 131836896, 131836900, 131820775; acyl-coenzyme A thioesterase 7: 131826664, ACOT7.
- Oleoyl-CoA => (6Z,9Z)-Octadecadienoyl-CoA. Oleoyl-CoA + 2 Ferrocytochrome b5 + Oxygen + 2 H+ <=> (6Z,9Z)-Octadecadienoyl-CoA + 2 Ferricytochrome b5 + 2 H2O (R12167, EC 1.14.19.3). Catalysed by acyl-CoA 6-desaturase (Delta-6 desaturase): FADS2.
- Stearoyl-CoA => Octadecanoic acid. Stearoyl-CoA + H2O <=> CoA + Octadecanoic acid (R08174, EC 3.1.2.2). Catalysed by acyl-coenzyme A thioesterase 1/2/4: 131836896, 131836900, 131820775; acyl-coenzyme A thioesterase 7: 131826664, ACOT7.
- Eicosanoyl-CoA => Icosanoic acid. Eicosanoyl-CoA + H2O <=> CoA + Icosanoic acid (R08175, EC 3.1.2.2). Catalysed by acyl-coenzyme A thioesterase 1/2/4: 131836896, 131836900, 131820775.
- (9Z,12Z,15Z,18Z,21Z)-Tetracosapentaenoyl-CoA => (6Z,9Z,12Z,15Z,18Z,21Z)-Tetracosahexaenoyl-CoA. (9Z,12Z,15Z,18Z,21Z)-Tetracosapentaenoyl-CoA + 2 Ferrocytochrome b5 + Oxygen + 2 H+ <=> (6Z,9Z,12Z,15Z,18Z,21Z)-Tetracosahexaenoyl-CoA + 2 Ferricytochrome b5 + 2 H2O (R11110, EC 1.14.19.3). Catalysed by acyl-CoA 6-desaturase (Delta-6 desaturase): FADS2.
- (9Z,12Z,15Z,18Z)-Tetracosatetraenoyl-CoA => (6Z,9Z,12Z,15Z,18Z)-Tetracosapentaenoyl-CoA. (9Z,12Z,15Z,18Z)-Tetracosatetraenoyl-CoA + 2 Ferrocytochrome b5 + Oxygen + 2 H+ <=> (6Z,9Z,12Z,15Z,18Z)-Tetracosapentaenoyl-CoA + 2 Ferricytochrome b5 + 2 H2O (R11111, EC 1.14.19.3). Catalysed by acyl-CoA 6-desaturase (Delta-6 desaturase): FADS2.
- Icosenoyl-CoA => (8Z,11Z)-Icosadienoyl-CoA. Icosenoyl-CoA + 2 Ferrocytochrome b5 + Oxygen + 2 H+ <=> (8Z,11Z)-Icosadienoyl-CoA + 2 Ferricytochrome b5 + 2 H2O (R12168, EC 1.14.19.3). Catalysed by acyl-CoA 6-desaturase (Delta-6 desaturase): FADS2.
- (8Z,11Z)-Icosadienoyl-CoA => (5Z,8Z,11Z)-Icosatrienoyl-CoA. (8Z,11Z)-Icosadienoyl-CoA + 2 Ferrocytochrome b5 + Oxygen + 2 H+ <=> (5Z,8Z,11Z)-Icosatrienoyl-CoA + 2 Ferricytochrome b5 + 2 H2O (R12169, EC 1.14.19.44). Catalysed by acyl-CoA (8-3)-desaturase (Delta-5 desaturase): FADS1 (131813747).
- (11Z,14Z,17Z)-Icosatrienoyl-CoA => (8Z,11Z,14Z,17Z)-Icosatetraenoyl-CoA. (11Z,14Z,17Z)-Icosatrienoyl-CoA + 2 Ferrocytochrome b5 + Oxygen + 2 H+ <=> (8Z,11Z,14Z,17Z)-Icosatetraenoyl-CoA + 2 Ferricytochrome b5 + 2 H2O (R12170, EC 1.14.19.3). Catalysed by acyl-CoA 6-desaturase (Delta-6 desaturase): FADS2.
- (8Z,11Z,14Z,17Z)-Icosatetraenoyl-CoA => (5Z,8Z,11Z,14Z,17Z)-Icosapentaenoyl-CoA. (8Z,11Z,14Z,17Z)-Icosatetraenoyl-CoA + 2 Ferrocytochrome b5 + Oxygen + 2 H+ <=> (5Z,8Z,11Z,14Z,17Z)-Icosapentaenoyl-CoA + 2 Ferricytochrome b5 + 2 H2O (R11060, EC 1.14.19.44). Catalysed by acyl-CoA (8-3)-desaturase (Delta-5 desaturase): FADS1.
- (5Z,8Z,11Z,14Z,17Z)-Icosapentaenoyl-CoA => (5Z,8Z,11Z,14Z,17Z)-Icosapentaenoic acid. (5Z,8Z,11Z,14Z,17Z)-Icosapentaenoyl-CoA + H2O <=> CoA + (5Z,8Z,11Z,14Z,17Z)-Icosapentaenoic acid (R08179, EC 3.1.2.2). Catalysed by acyl-coenzyme A thioesterase 1/2/4: 131836896, 131836900, 131820775.
- (11Z,14Z)-Icosadienoyl-CoA => 8,11,14-Eicosatrienoyl-CoA. (11Z,14Z)-Icosadienoyl-CoA + 2 Ferrocytochrome b5 + Oxygen + 2 H+ <=> 8,11,14-Eicosatrienoyl-CoA + 2 Ferricytochrome b5 + 2 H2O (R12171, EC 1.14.19.3). Catalysed by acyl-CoA 6-desaturase (Delta-6 desaturase): FADS2.
- 8,11,14-Eicosatrienoyl-CoA => Dihomo-gamma-linolenate. 8,11,14-Eicosatrienoyl-CoA + H2O <=> CoA + Dihomo-gamma-linolenate (R08182, EC 3.1.2.2). Catalysed by acyl-coenzyme A thioesterase 1/2/4: 131836896, 131836900, 131820775.
- 8,11,14-Eicosatrienoyl-CoA => Arachidonyl-CoA. 8,11,14-Eicosatrienoyl-CoA + 2 Ferrocytochrome b5 + Oxygen + 2 H+ <=> Arachidonyl-CoA + 2 Ferricytochrome b5 + 2 H2O (R11059, EC 1.14.19.44). Catalysed by acyl-CoA (8-3)-desaturase (Delta-5 desaturase): FADS1.
- Arachidonyl-CoA => Arachidonate. Arachidonyl-CoA + H2O <=> CoA + Arachidonate (R08183, EC 3.1.2.2). Catalysed by acyl-coenzyme A thioesterase 1/2/4: 131836896, 131836900, 131820775.
- Palmitoyl-CoA => Sapienoyl-CoA. Palmitoyl-CoA + 2 Ferrocytochrome b5 + Oxygen + 2 H+ <=> Sapienoyl-CoA + 2 Ferricytochrome b5 + 2 H2O (R12172, EC 1.14.19.3). Catalysed by acyl-CoA 6-desaturase (Delta-6 desaturase): FADS2.
- Palmitoyl-CoA => Palmitoleoyl-CoA. Palmitoyl-CoA + 2 Ferrocytochrome b5 + Oxygen + 2 H+ <=> Palmitoleoyl-CoA + 2 Ferricytochrome b5 + 2 H2O (R12173, EC 1.14.19.1). Catalysed by stearoyl-CoA desaturase (Delta-9 desaturase): SCD, SCD5.

Other genes on the map
- ELOVL1 (131809189): elongation of very long chain fatty acids protein 1 [K10247; EC 2.3.1.199]
- ELOVL2 (131834521): elongation of very long chain fatty acids protein 2 [K10205; EC 2.3.1.199]
- ELOVL3 (131830280): elongation of very long chain fatty acids protein 3 [K10248; EC 2.3.1.199]
- ELOVL4 (131833660): elongation of very long chain fatty acids protein 4 isoform X1 [K10249; EC 2.3.1.199]
- ELOVL5 (131834106): elongation of very long chain fatty acids protein 5 isoform X1 [K10244; EC 2.3.1.199]
- ELOVL7 (131832268): elongation of very long chain fatty acids protein 7 [K10250; EC 2.3.1.199]
- 131812402: bile acid-CoA:amino acid N-acyltransferase-like [K00659; EC 2.3.1.65, 3.1.2.27, 3.1.2.2]
- 131812403: acyl-coenzyme A amino acid N-acyltransferase 2-like isoform X1 [K00659; EC 2.3.1.65, 3.1.2.27, 3.1.2.2]

Compounds on the reference map, across all species
Palmitoyl-CoA; Arachidonate; Hexadecanoic acid; Stearoyl-CoA; Oleoyl-CoA; (9Z)-Octadecenoic acid; Oleoyl-[acyl-carrier protein]; Octadecanoic acid; Linoleate; Eicosanoyl-CoA; Linoleoyl-CoA; Arachidonyl-CoA; gamma-Linolenoyl-CoA; Dihomo-gamma-linolenate; 8,11,14-Eicosatrienoyl-CoA; Octadecanoyl-[acyl-carrier protein]; Hexadecanoyl-[acp]; Icosanoic acid; (6Z,9Z,12Z)-Octadecatrienoic acid; (9Z,12Z,15Z)-Octadecatrienoic acid; (5Z,8Z,11Z,14Z,17Z)-Icosapentaenoic acid; (4Z,7Z,10Z,13Z,16Z,19Z)-Docosahexaenoic acid; Docosanoic acid; Erucic acid; Tetracosanoic acid; (15Z)-Tetracosenoic acid; Linoleoyl-[acyl-carrier protein]; alpha-Linolenoyl-ACP; (9Z,12Z,15Z)-Octadecatrienoyl-CoA; (6Z,9Z,12Z,15Z)-Octadecatetraenoyl-CoA; (8Z,11Z,14Z,17Z)-Icosatetraenoyl-CoA; (5Z,8Z,11Z,14Z,17Z)-Icosapentaenoyl-CoA; (7Z,10Z,13Z,16Z,19Z)-Docosapentaenoyl-CoA; (9Z,12Z,15Z,18Z,21Z)-Tetracosapentaenoyl-CoA; (6Z,9Z,12Z,15Z,18Z,21Z)-Tetracosahexaenoyl-CoA; (4Z,7Z,10Z,13Z,16Z,19Z)-Docosahexaenoyl-CoA; (7Z,10Z,13Z,16Z)-Docosatetraenoyl-CoA; (9Z,12Z,15Z,18Z)-Tetracosatetraenoyl-CoA; (6Z,9Z,12Z,15Z,18Z)-Tetracosapentaenoyl-CoA; (4Z,7Z,10Z,13Z,16Z)-Docosapentaenoyl-CoA; (11Z,14Z,17Z)-Icosatrienoyl-CoA; (11Z,14Z)-Icosadienoyl-CoA; (7Z,10Z,13Z,16Z,19Z)-Docosapentaenoic acid; Icosatrienoic acid; Icosadienoic acid; Icosenoic acid; Adrenic acid; Docosanoyl-CoA; Tetracosanoyl-CoA; Icosenoyl-CoA; Docosenoyl-CoA; Tetracosenoyl-CoA; (13Z,16Z)-Docosadienoic acid; (13Z,16Z)-Docosadienoyl-CoA; Ximenoyl-CoA; Palmitoleoyl-CoA; Cerotoyl-CoA; Montanoyl-CoA; (6Z,9Z)-Octadecadienoyl-CoA; (8Z,11Z)-Icosadienoyl-CoA; (5Z,8Z,11Z)-Icosatrienoyl-CoA; (7Z,10Z,13Z)-Docosatrienoyl-CoA; Sapienoyl-CoA; cis-Vaccenoyl-CoA; Paullinoyl-CoA; (11Z,14Z,17Z,20Z,23Z)-Hexacosapentaenoyl-CoA; (13Z,16Z,19Z,22Z,25Z)-Octacosapentaenoyl-CoA; (8Z,11Z,14Z,17Z,20Z,23Z)-Hexacosahexaenoyl-CoA; (10Z,13Z,16Z,19Z,22Z,25Z)-Octacosahexaenoyl-CoA; (11Z,14Z,17Z,20Z)-Hexacosatetraenoyl-CoA; (13Z,16Z,19Z,22Z)-Octacosatetraenoyl-CoA; (8Z,11Z,14Z,17Z,20Z)-Hexacosapentaenoyl-CoA; (10Z,13Z,16Z,19Z,22Z)-Octacosapentaenoyl-CoA; (6Z,9Z)-Hexadecadienoyl-CoA

Name of this pathway: Biosynthesis of unsaturated fatty acids - Mustela lutreola (European mink)
KEGG pathway mlk01040
Class: Metabolism > Lipid metabolism

Modules complete in this genome
- Fatty acid elongation in endoplasmic reticulum (M00415)
- beta-Oxidation, peroxisome, VLCFA (M00861)
